A KEGG organism pathway
Organism: Pseudomonas silvicola (Prokaryotes > Bacteria > other Gammaproteobacteria > Pseudomonas)
Genes are placed on KEGG's reference pathway by orthology. The organism may not use every step.
Only part of this genome's gene assignments is listed here.

[Reaction sequence 1 (genes listed for only part of it)]
1) Pyruvate => (S)-2-Acetolactate. (S)-2-Acetolactate + CO2 <=> 2 Pyruvate (R00226, EC 2.2.1.6). Catalysed by acetolactate synthase I/II/III large subunit: LZ023_00180; acetolactate synthase I/III small subunit: ilvN (LZ023_00175).
2) (S)-2-Acetolactate <=> 3-Hydroxy-3-methyl-2-oxobutanoic acid (R05071, EC 1.1.1.86). Catalysed by ketol-acid reductoisomerase: ilvC (LZ023_00170).
3) 3-Hydroxy-3-methyl-2-oxobutanoic acid <=> (R)-2,3-Dihydroxy-3-methylbutanoate. (R)-2,3-Dihydroxy-3-methylbutanoate + NADP+ <=> 3-Hydroxy-3-methyl-2-oxobutanoic acid + NADPH + H+ (R04440, EC 1.1.1.86). Catalysed by ketol-acid reductoisomerase: ilvC.
  Alternative to steps 2-3: (S)-2-Acetolactate => (R)-2,3-Dihydroxy-3-methylbutanoate. (R)-2,3-Dihydroxy-3-methylbutanoate + NADP+ <=> (S)-2-Acetolactate + NADPH + H+ (R04439, EC 1.1.1.86). Catalysed by ketol-acid reductoisomerase: ilvC.
4) (R)-2,3-Dihydroxy-3-methylbutanoate => 3-Methyl-2-oxobutanoic acid. (R)-2,3-Dihydroxy-3-methylbutanoate <=> 3-Methyl-2-oxobutanoic acid + H2O (R04441, EC 4.2.1.9). Catalysed by dihydroxy-acid dehydratase: ilvD (LZ023_06055).
5) 3-Methyl-2-oxobutanoic acid => L-Valine. Reaction R01214.
6) New starting compound: 2-Oxobutanoate => (S)-2-Aceto-2-hydroxybutanoate. Pyruvate + 2-Oxobutanoate <=> (S)-2-Aceto-2-hydroxybutanoate + CO2 (R08648, EC 2.2.1.6). Catalysed by acetolactate synthase I/II/III large subunit: LZ023_00180; acetolactate synthase I/III small subunit: ilvN.
7) (S)-2-Aceto-2-hydroxybutanoate <=> (R)-3-Hydroxy-3-methyl-2-oxopentanoate (R05069, EC 1.1.1.86). Catalysed by ketol-acid reductoisomerase: ilvC.
8) (R)-3-Hydroxy-3-methyl-2-oxopentanoate <=> (R)-2,3-Dihydroxy-3-methylpentanoate. (R)-2,3-Dihydroxy-3-methylpentanoate + NADP+ <=> (R)-3-Hydroxy-3-methyl-2-oxopentanoate + NADPH + H+ (R05068, EC 1.1.1.86). Catalysed by ketol-acid reductoisomerase: ilvC.
9) (R)-2,3-Dihydroxy-3-methylpentanoate => (S)-3-Methyl-2-oxopentanoic acid. (R)-2,3-Dihydroxy-3-methylpentanoate <=> (S)-3-Methyl-2-oxopentanoic acid + H2O (R05070, EC 4.2.1.9). Catalysed by dihydroxy-acid dehydratase: ilvD.
10) (S)-3-Methyl-2-oxopentanoic acid => L-Isoleucine. Reaction R02199.

[Reaction sequence 2]
1) 3-Methyl-2-oxobutanoic acid + Acetyl-CoA => alpha-Isopropylmalate. alpha-Isopropylmalate + CoA <=> Acetyl-CoA + 3-Methyl-2-oxobutanoic acid + H2O (R01213, EC 2.3.3.13). Catalysed by 2-isopropylmalate synthase: leuA (LZ023_33005).
2) alpha-Isopropylmalate <=> (2R,3S)-3-Isopropylmalate. alpha-Isopropylmalate <=> 2-Isopropylmaleate + H2O (R03968, EC 4.2.1.33). Catalysed by 3-isopropylmalate/(R)-2-methylmalate dehydratase large subunit: leuC (LZ023_23360), leuC (LZ023_30715); 3-isopropylmalate/(R)-2-methylmalate dehydratase small subunit: leuD (LZ023_23365), leuD (LZ023_30710). Then: (2R,3S)-3-Isopropylmalate <=> 2-Isopropylmaleate + H2O (R04001, EC 4.2.1.33). Catalysed by 3-isopropylmalate/(R)-2-methylmalate dehydratase large subunit: leuC; 3-isopropylmalate/(R)-2-methylmalate dehydratase small subunit: leuD.
3) (2R,3S)-3-Isopropylmalate => 4-Methyl-2-oxopentanoate. (2R,3S)-3-Isopropylmalate + NAD+ <=> (2S)-2-Isopropyl-3-oxosuccinate + NADH + H+ (R04426, EC 1.1.1.85). Catalysed by 3-isopropylmalate dehydrogenase: leuB (LZ023_30705). Then: 4-Methyl-2-oxopentanoate + CO2 <=> (2S)-2-Isopropyl-3-oxosuccinate (R01652). Non-enzymatic.

[Reaction sequence 3 (genes listed for only part of it)]
1) Pyruvate => (R)-2-Methylmalate. Reaction R07399.
2) (R)-2-Methylmalate => 2-Methylmaleate. (R)-2-Methylmalate <=> 2-Methylmaleate + H2O (R03896, EC 4.2.1.35). Catalysed by 3-isopropylmalate/(R)-2-methylmalate dehydratase large subunit: leuC; 3-isopropylmalate/(R)-2-methylmalate dehydratase small subunit: leuD.
3) 2-Methylmaleate => D-erythro-3-Methylmalate. 2-Methylmaleate + H2O <=> D-erythro-3-Methylmalate (R03898, EC 4.2.1.35). Catalysed by 3-isopropylmalate/(R)-2-methylmalate dehydratase large subunit: leuC; 3-isopropylmalate/(R)-2-methylmalate dehydratase small subunit: leuD.
4) D-erythro-3-Methylmalate => 2-Oxobutanoate. 2-Oxobutanoate + CO2 + NADH + H+ <=> D-erythro-3-Methylmalate + NAD+ (R00994, EC 1.1.1.85). Catalysed by 3-isopropylmalate dehydrogenase: leuB.

This pathway is Valine, leucine and isoleucine biosynthesis - Pseudomonas silvicola.
KEGG pathway psiv00290
Class: Metabolism > Amino acid metabolism

[Modules complete in this genome]
  Valine/isoleucine biosynthesis, pyruvate => valine / 2-oxobutanoate => isoleucine (M00019)
  Isoleucine biosynthesis, threonine => 2-oxobutanoate => isoleucine (M00570)
  Leucine biosynthesis, 2-oxoisovalerate => 2-oxoisocaproate (M00432)
